1816684.3 (emmamglass/ProbioticsAndWomensHealth): Peptidoglycan biosynthesis
Organism: Corynebacterium pacaense
8 reactions and 10 genes.
The model file names no subsystems; reactions are grouped by the subsystem or pathway that their identifiers have in BiGG, VMH, KEGG or MetaCyc, so a group may be only a fragment of its pathway.
The model names genes by KEGG entries, such as rge:RGE_24940. These are probably homologs, not this organism's own genes.

1. Undecaprenyl-diphosphate phosphohydrolase (rxn03901_c), EC 3.6.1.27
   Bactoprenyl diphosphate + H2O -> Undecaprenylphosphate + Phosphate + 2 H+  (cytosol)
   Genes: rge:RGE_24940 or cef:CE1640

2. Udpmurac(Oyl-L-Ala-D-Gamma-Glu-L-Lys-D-Ala-D-Ala):Undecaprenyl-Phosphate Phospho-N-Acetylmuramoyl-Pentapeptide-Transferase (rxn03903_c), EC 2.7.8.13
   UDPMurAc(oyl-L-Ala-D-gamma-Glu-L-Lys-D-Ala-D-Ala) + Undecaprenylphosphate <-> MurAc(oyl-L-Ala-D-gamma-Glu-L-Lys-D-Ala-D-Ala)-diphospho- undecaprenol + UMP  (cytosol)
   Genes: cef:CE2056

3. Udp-N-Acetylmuramoyl-L-Alanyl-Gamma-D-Glutamyl-Meso-2,6-Diaminopimeloyl-D-Alanyl-D-Alanine:Undecaprenyl-Phosphate Phospho-N-Acetylmuramoyl-Pentapeptide-Transferase (rxn03904_c), EC 2.7.8.13
   Undecaprenylphosphate + UDP-N-acetylmuramoyl-L-alanyl-D-glutamyl-6-carboxy-L-lysyl-D-alanyl- D-alanine <-> UMP + Undecaprenyl-diphospho-N-acetylmuramoyl-L-alanyl-D-glutamyl-meso-2-6-diaminopimeloyl-D-alanyl-D-alanine  (cytosol)
   Genes: cef:CE2056

4. Udp-N-Acetyl-D-Glucosamine:Undecaprenyl-Diphospho-N-Acetylmuramoyl-L-Alanyl-Gamma-D-Glutamyl-Meso-2,6-Diaminopimeloyl-D-Alanyl-D-Alanine 4-Beta-N-Acetylglucosaminlytransferase (rxn03408_c), EC 2.4.1.227
   Undecaprenyl-diphospho-N-acetylmuramoyl-L-alanyl-D-glutamyl-meso-2-6-diaminopimeloyl-D-alanyl-D-alanine + UDP-N-acetylglucosamine <-> Undecaprenyl-diphospho-N-acetylmuramoyl--N-acetylglucosamine-L-ala-D-glu-meso-2-6-diaminopimeloyl-D-ala-D-ala + UDP  (cytosol)
   Genes: cef:CE2053 or lxy:O159_16300

5. Udp-N-Acetyl-D-Glucosamine:N-Acetyl-Alpha-D-Muramyl(Oyl-L-Ala-Gamma-D-Glu-L-Lys-D-Ala-D-Ala)-Diphosphoundecaprenol 4-Beta-N-Acetylglucosaminlytransferase (rxn03933_c), EC 2.4.1.227
   MurAc(oyl-L-Ala-D-gamma-Glu-L-Lys-D-Ala-D-Ala)-diphospho- undecaprenol + UDP-N-acetylglucosamine <-> Undecaprenyl-diphospho-N-acetylmuramoyl-(N-acetylglucosamine)-L-alanyl-gamma-D-glutamyl-L-lysyl-D-alanyl-D-alanine + UDP  (cytosol)
   Genes: cef:CE2053 or lxy:O159_16300

6. Udp-N-Acetylmuramoyl-L-Alanyl-D-Glutamyl-L-Lysine:Alanyl-D-Alanine Ligase (Adp-Forming) (rxn03140_c), EC 6.3.2.10
   UDP-N-acetylmuramoyl-L-alanyl-D-glutamyl-L-lysine + ATP + Ala-Ala <-> UDP-N-acetylmuramoyl-L-alanyl-D-glutamyl-L-lysyl-D-alanyl-D-alanine + ADP + Phosphate + H+  (cytosol)
   Genes: slac:SKTS_14590 or cef:CE2057 or halk:CUU95_12670 or thu:AC731_011185 or hmo:HM1_1592

7. UDP-N-acetylmuramoyl-L-alanyl-D-glutamate:L-lysine ligase (rxn02010_c), EC 6.3.2.7
   ATP + L-Lysine + UDP-N-acetylmuramoyl-L-alanyl-D-glutamate -> UDP-N-acetylmuramoyl-L-alanyl-gamma-D-glutamyl-L-lysine + ADP + Phosphate + H+  (cytosol)

8. UDP-N-acetylmuramoyl-L-alanyl-D-glutamyl-L-lysine:alanyl-D-alanine (rxn03141_c), EC 6.3.2.10
   UDP-N-acetylmuramoyl-L-alanyl-gamma-D-glutamyl-L-lysine + ATP + Ala-Ala -> UDPMurAc(oyl-L-Ala-D-gamma-Glu-L-Lys-D-Ala-D-Ala) + ADP + Phosphate + H+  (cytosol)

Genes: rge:RGE_24940, cef:CE1640, slac:SKTS_14590, cef:CE2057, halk:CUU95_12670, thu:AC731_011185, hmo:HM1_1592, cef:CE2053, lxy:O159_16300, cef:CE2056